Coenzyme A biosynthesis in Novosphingobium malaysiense

Class: Cofactor biosynthesis. Proteins placed by automatic annotation (unreviewed entries).

Sub-pathway: CoA from (R)-pantothenate
Step 1 of 5: pantothenate kinase (EC 2.7.1.33). Genes: coaX (LK12_12380, A0A0B1ZQS8)
  (R)-pantothenate + ATP = (R)-4'-phosphopantothenate + ADP + H(+) [RHEA:16373]
Step 3 of 5: phosphopantothenoylcysteine decarboxylase (EC 4.1.1.36); phosphopantothenate--cysteine ligase (CTP) (EC 6.3.2.5). Genes: coaBC (LK12_20755, A0A0B1ZJP0)
  N-[(R)-4-phosphopantothenoyl]-L-cysteine + H(+) = (R)-4'-phosphopantetheine + CO2 [RHEA:16793]
  (R)-4'-phosphopantothenate + L-cysteine + CTP = N-[(R)-4-phosphopantothenoyl]-L-cysteine + CMP + diphosphate + H(+) [RHEA:19397]
Step 4 of 5: pantetheine-phosphate adenylyltransferase (EC 2.7.7.3). Genes: coaD (LK12_10135, A0A0B1ZL11)
  (R)-4'-phosphopantetheine + ATP + H(+) = 3'-dephospho-CoA + diphosphate [RHEA:19801]
Step 5 of 5: dephospho-CoA kinase (EC 2.7.1.24). Genes: coaE (LK12_21265, A0A0B1ZGM1)
  3'-dephospho-CoA + ATP = ADP + CoA + H(+) [RHEA:18245]
